# External stimuli response > symbiont > solute transport > phosphate transporter (PT4)

Organism: Pisum sativum
Source: MapMan bin assignment (PLAZA 5.0)

Genes assigned to this bin (1):
- Psat6g039280

Identifier: 26.10.4.2
Parent bin: External stimuli response > symbiont > solute transport
